Organism: Rubinisphaera brasiliensis DSM 5305. Proteins placed by automatic annotation (unreviewed entries).

Sub-pathway: D-ribulose 5-phosphate from D-glucose 6-phosphate (oxidative stage)
Step 1 of 3: glucose-6-phosphate dehydrogenase (NADP(+)) (EC 1.1.1.49); glucose-6-phosphate dehydrogenase [NAD(P)(+)] (EC 1.1.1.363). Genes: zwf (Plabr_1829, F0SG97), zwf (Plabr_3826, F0SST3)
  D-glucose 6-phosphate + NADP(+) = 6-phospho-D-glucono-1,5-lactone + NADPH + H(+) [RHEA:15841]
Step 3 of 3: phosphogluconate dehydrogenase (NADP(+)-dependent, decarboxylating) (EC 1.1.1.44). Genes: Plabr_2336 (F0SM13)
  6-phospho-D-gluconate + NADP(+) = D-ribulose 5-phosphate + CO2 + NADPH [RHEA:10116]

Pathway: pentose phosphate pathway (carbohydrate degradation) in Rubinisphaera brasiliensis DSM 5305.
